Glycosphingolipid biosynthesis - globo series in Schizophyllum commune (strain H4-8 / FGSC 9210)
Subsystem of Path2Models BMID000000140610, a genome-scale metabolic model of Schizophyllum commune (strain H4-8 / FGSC 9210). It holds 2 reactions and 3 genes.
The model assigns no subsystems; reactions are grouped by the KEGG pathway of their KEGG reaction, so a group may be only a fragment of its pathway. Arrows are two-way because the pipeline did not curate directions.

reaction | equation | compartment | EC | gene rule | PMID
MNXR15589_i: Trihexosylceramide N-acetylhexosaminohydrolase | H2O + N-acetyl-beta-D-galactosaminyl-(1->3)-alpha-D-galactosyl-(1->4)-beta-D-galactosyl-(1->4)-beta-D-glucosyl-(1<->1)-ceramide <=> N-acetyl-D-galactosamine + alpha-D-galactosyl-(1->4)-beta-D-galactosyl-(1->4)-D-glucosyl-(1<->1)-ceramide | intracellular | 3.2.1.52 | SCHCODRAFT_02562591 or SCHCODRAFT_066483 | -
MNXR35875_i: Trihexosylceramide galactohydrolase | lactosyl-N-acylsphingosine + D-galactopyranose <=> H2O + alpha-D-galactosyl-(1->4)-beta-D-galactosyl-(1->4)-D-glucosyl-(1<->1)-ceramide | intracellular | 3.2.1.22, 3.2.1.47 | SCHCODRAFT_02611511 | -